Target: IFT52
Organism: Homo sapiens
Evidence: text mining, prediction, high-throughput screens or automatic expansion of pathway diagrams; not curated as such by hand
Identifier: Q9Y366
Protein name: Intraflagellar transport protein 52 homolog

Text-mined or predicted regulation:
Transcription factors without a cited paper, each regulates transcription of IFT52: E2F4, ETS1, STAT1 [PAZAR, DoRothEA confidence D]